Isopentenyl diphosphate biosynthesis via DXP pathway in Thalassotalea litorea

Class: Isoprenoid biosynthesis. Proteins placed by automatic annotation (unreviewed entries).

Sub-pathway: isopentenyl diphosphate from 1-deoxy-D-xylulose 5-phosphate
Step 1 of 6: 1-deoxy-D-xylulose-5-phosphate reductoisomerase (EC 1.1.1.267). Genes: ispC (FE810_01295, A0A5R9IW54)
  2-C-methyl-D-erythritol 4-phosphate + NADP(+) = 1-deoxy-D-xylulose 5-phosphate + NADPH + H(+) [RHEA:13717]
Step 2 of 6: 2-C-methyl-D-erythritol 4-phosphate cytidylyltransferase (EC 2.7.7.60). Genes: ispD (FE810_08960, A0A5R9IPS1)
  2-C-methyl-D-erythritol 4-phosphate + CTP + H(+) = 4-CDP-2-C-methyl-D-erythritol + diphosphate [RHEA:13429]
Step 3 of 6: 4-(cytidine 5'-diphospho)-2-C-methyl-D-erythritol kinase (EC 2.7.1.148). Genes: ispE (FE810_00885, A0A5R9IWI4)
  4-CDP-2-C-methyl-D-erythritol + ATP = 4-CDP-2-C-methyl-D-erythritol 2-phosphate + ADP + H(+) [RHEA:18437]
Step 4 of 6: 2-C-methyl-D-erythritol 2,4-cyclodiphosphate synthase (EC 4.6.1.12). Genes: ispF (FE810_08965, A0A5R9IKD2)
  4-CDP-2-C-methyl-D-erythritol 2-phosphate = 2-C-methyl-D-erythritol 2,4-cyclic diphosphate + CMP [RHEA:23864]
Step 5 of 6: (E)-4-hydroxy-3-methylbut-2-enyl-diphosphate synthase (flavodoxin) (EC 1.17.7.3). Genes: ispG (FE810_04455, A0A5R9IUB9)
  (2E)-4-hydroxy-3-methylbut-2-enyl diphosphate + oxidized [flavodoxin] + H2O + 2 H(+) = 2-C-methyl-D-erythritol 2,4-cyclic diphosphate + reduced [flavodoxin] [RHEA:43604]
Step 6 of 6: 4-hydroxy-3-methylbut-2-enyl diphosphate reductase (EC 1.17.7.4). Genes: ispH (FE810_14545, A0A5R9IJJ3)
  dimethylallyl diphosphate + 2 oxidized [2Fe-2S]-[ferredoxin] + H2O = (2E)-4-hydroxy-3-methylbut-2-enyl diphosphate + 2 reduced [2Fe-2S]-[ferredoxin] + 2 H(+) [RHEA:24825]
  isopentenyl diphosphate + 2 oxidized [2Fe-2S]-[ferredoxin] + H2O = (2E)-4-hydroxy-3-methylbut-2-enyl diphosphate + 2 reduced [2Fe-2S]-[ferredoxin] + 2 H(+) [RHEA:24488]
